Cell wall organisation > hemicellulose > arabinogalactan > modification > beta-1,3-galactosidase (GH43)
Marchantia polymorpha, MapMan bin assignment (MapMan store resource 538)

Identifier: 21.2.5.2.1
Parent bin: Cell wall organisation > hemicellulose > arabinogalactan > modification

Genes assigned to this bin (1):
- mapoly0190s0009
